Tryptophan metabolism - Caprimulgus europaeus (Eurasian nightjar)
KEGG pathway ceur00380
Organism: Caprimulgus europaeus (Eurasian nightjar)
The steps and any description are KEGG's general ones. This genome's genes are matched to them by orthology.
Only part of this genome's gene assignments is listed here.
Class: Metabolism > Amino acid metabolism

[Reactions]
2-Amino-3-carboxymuconate semialdehyde => 2-Aminomuconate semialdehyde. 2-Amino-3-carboxymuconate semialdehyde <=> 2-Aminomuconate semialdehyde + CO2 (R04323, EC 4.1.1.45). Catalysed by aminocarboxymuconate-semialdehyde decarboxylase: ACMSD (306722719).
2-Aminomuconate semialdehyde => 2-Aminomuconate. 2-Aminomuconate semialdehyde + NAD+ + H2O <=> 2-Aminomuconate + H+ + NADH (R03889, EC 1.2.1.32). Catalysed by aminomuconate-semialdehyde dehydrogenase: ALDH8A1 (306732212).
Serotonin => N-Acetylserotonin. Acetyl-CoA + Serotonin <=> CoA + N-Acetylserotonin (R02911, EC 2.3.1.87). Catalysed by arylalkylamine N-acetyltransferase: AANAT (306727140).
3-Hydroxyanthranilate => Cinnavalininate. 2 3-Hydroxyanthranilate + 4 Oxygen <=> Cinnavalininate + 2 Superoxide + 2 Hydrogen peroxide + 2 H+ (R02670, EC 1.11.1.6). Catalysed by catalase: CAT (306725452).
Indole-3-acetaldehyde => Indole-3-acetate. Indole-3-acetaldehyde + NAD+ + H2O <=> Indole-3-acetate + NADH + H+ (R02678, EC 1.2.1.3). Catalysed by aldehyde dehydrogenase family 9 member A1: ALDH9A1 (306723655).
L-Kynurenine => 4-(2-Aminophenyl)-2,4-dioxobutanoate. L-Kynurenine + 2-Oxoglutarate <=> 4-(2-Aminophenyl)-2,4-dioxobutanoate + L-Glutamate (R01956, EC 2.6.1.7). Catalysed by kynurenine---oxoglutarate transaminase / cysteine-S-conjugate beta-lyase / glutamine---phenylpyruvate transaminase: KYAT3 (306723694); kynurenine/2-aminoadipate aminotransferase: AADAT (306718108).
3-Hydroxy-L-kynurenine => 4-(2-Amino-3-hydroxyphenyl)-2,4-dioxobutanoate. 3-Hydroxy-L-kynurenine + 2-Oxoglutarate <=> 4-(2-Amino-3-hydroxyphenyl)-2,4-dioxobutanoate + L-Glutamate (R04171, EC 2.6.1.7). Catalysed by kynurenine---oxoglutarate transaminase / cysteine-S-conjugate beta-lyase / glutamine---phenylpyruvate transaminase: KYAT3; kynurenine/2-aminoadipate aminotransferase: AADAT.
2-Oxoadipate => Glutaryl-CoA. 2-Oxoadipate + CoA + NAD+ <=> Glutaryl-CoA + CO2 + NADH + H+ (R01933, EC 1.2.1.-). Catalysed by dihydrolipoyl dehydrogenase: DLD (306718506); 2-oxoglutarate dehydrogenase E2 component (dihydrolipoamide succinyltransferase): DLST (306722557).
Crotonoyl-CoA => (S)-3-Hydroxybutanoyl-CoA. (S)-3-Hydroxybutanoyl-CoA <=> Crotonoyl-CoA + H2O (R03026, EC 4.2.1.17). Catalysed by enoyl-CoA hydratase: ECHS1 (306719906); enoyl-CoA hydratase / 3-hydroxyacyl-CoA dehydrogenase / 3,2-trans-enoyl-CoA isomerase: EHHADH (306721132); enoyl-CoA hydratase / long-chain 3-hydroxyacyl-CoA dehydrogenase: HADHA (306728102).
(S)-3-Hydroxybutanoyl-CoA => Acetoacetyl-CoA. (S)-3-Hydroxybutanoyl-CoA + NAD+ <=> Acetoacetyl-CoA + NADH + H+ (R01975, EC 1.1.1.35). Catalysed by enoyl-CoA hydratase / 3-hydroxyacyl-CoA dehydrogenase / 3,2-trans-enoyl-CoA isomerase: EHHADH.
5-Hydroxyindoleacetaldehyde => 5-Hydroxyindoleacetate. 5-Hydroxyindoleacetaldehyde + NAD+ + H2O <=> 5-Hydroxyindoleacetate + H+ + NADH (R04903, EC 1.2.1.3). Catalysed by aldehyde dehydrogenase family 9 member A1: ALDH9A1.
5-Hydroxyindoleacetaldehyde => 5-Hydroxyindoleacetate. 5-Hydroxyindoleacetaldehyde + Oxygen + H2O <=> 5-Hydroxyindoleacetate + Hydrogen peroxide (R04904, EC 1.2.3.1). Catalysed by aldehyde oxidase: LOC306723068 (306723068), LOC306723070 (306723070).
Melatonin => 6-Hydroxymelatonin. Melatonin + [Reduced NADPH---hemoprotein reductase] + Oxygen <=> 6-Hydroxymelatonin + [Oxidized NADPH---hemoprotein reductase] + H2O (R03629, EC 1.14.14.1). Catalysed by cytochrome P450 family 1 subfamily B1: CYP1B1 (306716380).
